Organism: Vitis vinifera
Source: GrapeCyc enzyme list, placed on PMN pathways by enzyme name (computationally predicted pathway/genome database)

Reactions in order:
1. stachyose + H2O => raffinose + α-D-galactopyranose (EC 3.2.1.22)
   no enzyme is linked to this step in the database
2. raffinose + H2O => α-D-galactopyranose + sucrose (EC 3.2.1)
   no enzyme is linked to this step in the database
3. α-D-galactopyranose + ATP => H+ + α-D-galactose 1-phosphate + ADP (EC 2.7.1.6)
   enzyme: galactokinase, encoded by Vitvi05g00149
   follows step 4
4. H+ + α-D-galactose 1-phosphate + UTP => UDP-α-D-galactose + diphosphate (EC 2.7.7.10, 2.7.7.64)
   enzyme: UDP-galactose pyrophosphorylase, encoded by Vitvi18g00215
   follows step 5
5. UDP-α-D-galactose <=> UDP-α-D-glucose (EC 5.1.3.2)
   enzyme: UDP-glucose 4-epimerase, encoded by Vitvi12g04112, Vitvi02g00143, Vitvi02g00145, Vitvi02g00390, Vitvi05g00149, Vitvi14g00066, Vitvi03g00052
6. UDP-α-D-glucose + α-D-galactose 1-phosphate => UDP-α-D-galactose + α-D-glucopyranose 1-phosphate (EC 2.7.7.12)
   enzyme: UDP-glucose:alpha-D-galactose-1-phosphate uridylyltransferase, encoded by Vitvi08g01815
   follows step 3
7. α-D-glucopyranose 1-phosphate + UTP + H+ <=> UDP-α-D-glucose + diphosphate (EC 2.7.7.64, 2.7.7.9)
   no enzyme is linked to this step in the database
   follows step 5, 3

Genes (9): Vitvi05g00149, Vitvi18g00215, Vitvi12g04112, Vitvi02g00143, Vitvi02g00145, Vitvi02g00390, Vitvi14g00066, Vitvi03g00052, Vitvi08g01815

The pathway described above is: stachyose degradation

Identifier: PWY-6527
Pathway class: Sugar Degradation
Evidence in the reference record: computational

Summary (from the reference record of this pathway):
Translocation of raffinose and stachyose is pronounced in members of the Cucurbitaceae family. One of the photosynthetic products in Cucurbitaceae is translocated as raffinose and stachyose [PMID 12943544]. Galactose metabolism in fruits is poorly understood as compared to sucrose metabolism, Cucurbitaceae plants are excellent models to elucidate the various pathways of galactose metabolism, particularly those involved in fruit ripening [PMID 16829585]. This pathway describes the degradation of stachyose and raffinose and recruitment of α-D-galactose into the fruit sink where a series of enzymes phosphorylate them. Free galactose is not present in the sink tissues. The raffinose and stachyose oligosaccharides are first subjected to α-galactosidase activity, which release free galactose into the sink tissue. The pathway begins by the hydrolytic removal of α-D-galactose and is translocated into the fruit sink [PMID 16662141].
